L-threonine biosynthesis in Pseudoalteromonas piscicida

Class: Amino-acid biosynthesis. Proteins placed by automatic annotation (unreviewed entries).

Sub-pathway: L-threonine from L-aspartate
Step 1 of 5: aspartate kinase (EC 2.7.2.4). Genes: CEX98_14540 (A0A2A5JNN3)
  L-aspartate + ATP = 4-phospho-L-aspartate + ADP [RHEA:23776]
Step 1 of 5: aspartate kinase (EC 2.7.2.4); homoserine dehydrogenase (EC 1.1.1.3). Genes: CEX98_09490 (A0A2A5JRN8), CEX98_01825 (A0A2A5JVY3)
  L-aspartate + ATP = 4-phospho-L-aspartate + ADP [RHEA:23776]
  L-homoserine + NAD(+) = L-aspartate 4-semialdehyde + NADH + H(+) [RHEA:15757]
  L-homoserine + NADP(+) = L-aspartate 4-semialdehyde + NADPH + H(+) [RHEA:15761]
Step 2 of 5: aspartate-semialdehyde dehydrogenase (EC 1.2.1.11). Genes: asd (CEX98_13485, A0A2A5JNS9), asd (CEX98_02960, A0A2A5JUP3)
  L-aspartate 4-semialdehyde + phosphate + NADP(+) = 4-phospho-L-aspartate + NADPH + H(+) [RHEA:24284]
Step 4 of 5: homoserine kinase (EC 2.7.1.39). Genes: thrB (CEX98_09495, A0A2A5JRK5)
  L-homoserine + ATP = O-phospho-L-homoserine + ADP + H(+) [RHEA:13985]
Step 5 of 5: threonine synthase (EC 4.2.3.1). Genes: CEX98_09500 (A0A2A5JRT6)
  O-phospho-L-homoserine + H2O = L-threonine + phosphate [RHEA:10840]
